L-leucine degradation in Edolisoma coerulescens

Class: Amino-acid degradation. Proteins placed by automatic annotation (unreviewed entries).

Sub-pathway: (S)-3-hydroxy-3-methylglutaryl-CoA from 3-isovaleryl-CoA
Step 1 of 3: isovaleryl-CoA dehydrogenase (EC 1.3.8.4); short-chain acyl-CoA dehydrogenase (EC 1.3.8.1). Genes: Ivd (EDOCOE_R12476, A0A7K9ND13)
  3-methylbutanoyl-CoA + oxidized [electron-transfer flavoprotein] + H(+) = 3-methylbut-2-enoyl-CoA + reduced [electron-transfer flavoprotein] [RHEA:12276]
  butanoyl-CoA + oxidized [electron-transfer flavoprotein] + H(+) = (2E)-butenoyl-CoA + reduced [electron-transfer flavoprotein] [RHEA:24004]
  hexanoyl-CoA + oxidized [electron-transfer flavoprotein] + H(+) = (2E)-hexenoyl-CoA + reduced [electron-transfer flavoprotein] [RHEA:43464]
  pentanoyl-CoA + oxidized [electron-transfer flavoprotein] + H(+) = (2E)-pentenoyl-CoA + reduced [electron-transfer flavoprotein] [RHEA:43456]
Step 2 of 3: methylcrotonoyl-CoA carboxylase (EC 6.4.1.4). Genes: EDOCOE_R13177 (A0A7K9NRT9), Mccc2 (EDOCOE_R10326, A0A7K9NYH6)
  3-methylbut-2-enoyl-CoA + hydrogencarbonate + ATP = 3-methyl-(2E)-glutaconyl-CoA + ADP + phosphate + H(+) [RHEA:13589]
